Organism: Acholeplasma brassicae. Proteins placed by automatic annotation (unreviewed entries).

Sub-pathway: L-seryl-tRNA(Sec) from L-serine and tRNA(Sec)
Step 1 of 1: serine--tRNA ligase (EC 6.1.1.11). Genes: serS (BN85300070, U4KQR2)
  tRNA(Ser) + L-serine + ATP = L-seryl-tRNA(Ser) + AMP + diphosphate + H(+) [RHEA:12292]
  tRNA(Sec) + L-serine + ATP = L-seryl-tRNA(Sec) + AMP + diphosphate + H(+) [RHEA:42580]

Pathway: selenocysteinyl-tRNA(Sec) biosynthesis (aminoacyl-trna biosynthesis) in Acholeplasma brassicae.
